S-adenosyl-L-methionine biosynthesis in Anopheles sinensis

Class: Amino-acid biosynthesis. Proteins placed by automatic annotation (unreviewed entries).

Sub-pathway: S-adenosyl-L-methionine from L-methionine
Step 1 of 1: methionine adenosyltransferase (EC 2.5.1.6). Genes: ASIC007347 (A0A084VPR9)
  L-methionine + ATP + H2O = S-adenosyl-L-methionine + phosphate + diphosphate [RHEA:21080]
